Phvul.L010000 targets
Phaseolus vulgaris, PlantRegMap

Method: promoter scan with the factor's binding motif, no further support

Genes with the motif in their promoter (448):
Phvul.001G220600, Phvul.007G162400, Phvul.003G118900, Phvul.003G289200, Phvul.004G102500, Phvul.005G138200, Phvul.003G083800, Phvul.002G233100, Phvul.008G045200, Phvul.001G257500, Phvul.L003900, Phvul.003G008100, Phvul.006G216800, Phvul.003G112000, Phvul.009G253300, Phvul.003G186700, Phvul.001G160400, Phvul.005G149100, Phvul.004G158300, Phvul.006G173900, Phvul.002G320900, Phvul.002G175600, Phvul.007G092700, Phvul.006G093600, Phvul.008G027900,
Phvul.007G267300, Phvul.006G139600, Phvul.010G101100, Phvul.009G110500, Phvul.008G253200, Phvul.009G186800, Phvul.006G019500, Phvul.005G008300, Phvul.001G120800, Phvul.009G087700, Phvul.004G158100, Phvul.011G154600, Phvul.007G167800, Phvul.001G136300, Phvul.002G029000, Phvul.003G239600, Phvul.009G160500, Phvul.002G095300, Phvul.009G109600, Phvul.003G177400, Phvul.002G065900, Phvul.003G048700, Phvul.011G117100, Phvul.007G110400, Phvul.010G064200,
Phvul.007G214300, Phvul.004G095900, Phvul.001G158500, Phvul.002G099600, Phvul.002G267000, Phvul.002G288300, Phvul.007G027100, Phvul.007G215900, Phvul.001G162600, Phvul.009G110000, Phvul.002G068300, Phvul.003G249100, Phvul.001G125200, Phvul.009G123400, Phvul.001G228500, Phvul.011G214700, Phvul.003G075000, Phvul.011G200400, Phvul.001G251100, Phvul.008G071800, Phvul.002G067500, Phvul.008G268100, Phvul.009G014800, Phvul.007G078200, Phvul.008G190100,
Phvul.011G069900, Phvul.005G163300, Phvul.003G017800, Phvul.011G011000, Phvul.005G056000, Phvul.008G191700, Phvul.009G240100, Phvul.009G199100, Phvul.008G083500, Phvul.009G238000, Phvul.011G079100, Phvul.009G073000, Phvul.011G151100, Phvul.001G027600, Phvul.004G061800, Phvul.005G011700, Phvul.009G150800, Phvul.010G108500, Phvul.010G111200, Phvul.009G113400, Phvul.001G097100, Phvul.008G078000, Phvul.002G046800, Phvul.007G074000, Phvul.002G105800,
Phvul.007G065300, Phvul.003G050600, Phvul.006G157400, Phvul.006G158900, Phvul.001G089200, Phvul.004G045000, Phvul.011G180100, Phvul.001G012600, Phvul.010G089100, Phvul.002G104200, Phvul.009G171300, Phvul.002G253400, Phvul.005G125000, Phvul.010G106400, Phvul.011G017400, Phvul.009G162600, Phvul.003G115200, Phvul.003G254700, Phvul.004G158200, Phvul.003G180300, Phvul.008G004300, Phvul.008G194700, Phvul.003G165900, Phvul.002G233700, Phvul.007G118000,
Phvul.002G238300, Phvul.008G039200, Phvul.001G254600, Phvul.005G094400, Phvul.011G093600, Phvul.001G160900, Phvul.007G267000, Phvul.001G163200, Phvul.001G129200, Phvul.007G071000, Phvul.008G225700, Phvul.007G145100, Phvul.009G217600, Phvul.010G110500, Phvul.001G036600, Phvul.009G245400, Phvul.001G026600, Phvul.009G210700, Phvul.006G010500, Phvul.005G127400, Phvul.001G135400, Phvul.011G064300, Phvul.001G020400, Phvul.010G065700, Phvul.002G228600,
Phvul.009G213000, Phvul.005G002800, Phvul.008G183500, Phvul.011G135800, Phvul.009G159300, Phvul.006G015300, Phvul.004G154400, Phvul.002G139200, Phvul.005G149500, Phvul.009G122900, Phvul.011G173000, Phvul.008G097200, Phvul.008G101800, Phvul.011G078900, Phvul.009G081100, Phvul.011G002600, Phvul.008G200700, Phvul.009G241200, Phvul.004G116000, Phvul.009G058500, Phvul.001G211100, Phvul.003G036000, Phvul.008G283100, Phvul.002G167800, Phvul.005G104600,
Phvul.003G084500, Phvul.005G097700, Phvul.001G261500, Phvul.009G248100, Phvul.001G100000, Phvul.001G108000, Phvul.008G072400, Phvul.002G269200, Phvul.009G158000, Phvul.011G170400, Phvul.002G118700, Phvul.002G006500, Phvul.001G164900, Phvul.007G062600, Phvul.006G162100, Phvul.001G153500, Phvul.011G129700, Phvul.005G014400, Phvul.011G120600, Phvul.010G110200, Phvul.008G143600, Phvul.001G079300, Phvul.001G192000, Phvul.007G046300, Phvul.009G144000,
Phvul.009G183900, Phvul.001G101200, Phvul.001G205500, Phvul.005G019600, Phvul.003G075600, Phvul.009G028900, Phvul.001G154200, Phvul.009G140100, Phvul.001G226200, Phvul.002G328300, Phvul.003G251400, Phvul.011G009000, Phvul.005G160500, Phvul.003G254600, Phvul.002G008500, Phvul.005G080300, Phvul.002G298300, Phvul.002G255900, Phvul.007G209600, Phvul.002G139700, Phvul.001G201700, Phvul.001G176400, Phvul.001G033500, Phvul.009G114600, Phvul.002G230100,
Phvul.008G127200, Phvul.007G227100, Phvul.005G078800, Phvul.011G099700, Phvul.007G224700, Phvul.011G134100, Phvul.008G288400, Phvul.006G178400, Phvul.002G234800, Phvul.L008200, Phvul.002G063700, Phvul.003G114900, Phvul.004G022100, Phvul.001G166000, Phvul.010G149000, Phvul.011G011500, Phvul.001G068000, Phvul.007G269600, Phvul.009G129100, Phvul.006G183300, Phvul.001G169700, Phvul.005G172000, Phvul.008G008100, Phvul.002G204200, Phvul.009G181200,
Phvul.009G207500, Phvul.005G062600, Phvul.003G028200, Phvul.005G032600, Phvul.005G045800, Phvul.002G011100, Phvul.007G210800, Phvul.007G230400, Phvul.004G151700, Phvul.007G144500, Phvul.010G141400, Phvul.005G162300, Phvul.004G081900, Phvul.004G173400, Phvul.002G112600, Phvul.006G150200, Phvul.004G024300, Phvul.006G156200, Phvul.008G161400, Phvul.004G120100, Phvul.010G049000, Phvul.005G120900, Phvul.008G022100, Phvul.003G080800, Phvul.009G215100,
Phvul.008G167800, Phvul.007G121800, Phvul.004G103300, Phvul.006G087300, Phvul.010G160700, Phvul.007G143700, Phvul.005G098600, Phvul.006G023700, Phvul.010G145900, Phvul.007G217100, Phvul.007G115100, Phvul.007G244200, Phvul.008G116100, Phvul.003G139800, Phvul.010G079000, Phvul.009G041200, Phvul.010G163600, Phvul.005G032500, Phvul.008G144800, Phvul.001G188500, Phvul.009G084800, Phvul.010G025900, Phvul.009G102600, Phvul.007G197800, Phvul.011G174600,
Phvul.005G038300, Phvul.008G024800, Phvul.011G177800, Phvul.006G017600, Phvul.002G220100, Phvul.001G169500, Phvul.007G116700, Phvul.008G222600, Phvul.002G007200, Phvul.007G209800, Phvul.008G181900, Phvul.001G006300, Phvul.006G013400, Phvul.003G201400, Phvul.004G011900, Phvul.005G019500, Phvul.010G144900, Phvul.002G099400, Phvul.004G023400, Phvul.009G042600, Phvul.001G151400, Phvul.002G002600, Phvul.011G216100, Phvul.009G033500, Phvul.006G170000,
Phvul.003G029700, Phvul.008G290900, Phvul.004G049500, Phvul.001G015100, Phvul.001G115500, Phvul.007G000600, Phvul.001G142600, Phvul.001G198500, Phvul.008G163800, Phvul.010G006800, Phvul.009G093600, Phvul.006G043900, Phvul.009G058000, Phvul.001G017100, Phvul.003G113800, Phvul.010G161900, Phvul.011G129300, Phvul.002G023400, Phvul.007G202400, Phvul.006G101300, Phvul.006G161700, Phvul.006G021900, Phvul.003G110500, Phvul.009G167400, Phvul.005G093700,
Phvul.011G038400, Phvul.002G144900, Phvul.003G179400, Phvul.005G159100, Phvul.001G202100, Phvul.001G251800, Phvul.002G144800, Phvul.008G126900, Phvul.010G043200, Phvul.008G256900, Phvul.003G066800, Phvul.001G180500, Phvul.004G024700, Phvul.001G131500, Phvul.005G176100, Phvul.003G199500, Phvul.001G071900, Phvul.009G059300, Phvul.004G133500, Phvul.006G109700, Phvul.009G243600, Phvul.011G057900, Phvul.003G011700, Phvul.011G001900, Phvul.009G018500,
Phvul.011G066900, Phvul.002G009900, Phvul.003G055900, Phvul.010G162700, Phvul.007G159000, Phvul.010G151200, Phvul.002G007700, Phvul.003G224000, Phvul.006G053700, Phvul.010G055800, Phvul.004G128900, Phvul.011G134500, Phvul.009G108100, Phvul.003G280300, Phvul.007G150000, Phvul.002G015200, Phvul.009G234600, Phvul.009G161300, Phvul.008G291900, Phvul.004G104500, Phvul.009G039700, Phvul.005G082700, Phvul.010G163900, Phvul.009G044100, Phvul.011G194200,
Phvul.009G076200, Phvul.008G286400, Phvul.005G003800, Phvul.011G153300, Phvul.006G130600, Phvul.007G112200, Phvul.001G093600, Phvul.005G142300, Phvul.009G248400, Phvul.004G077500, Phvul.006G019000, Phvul.006G080300, Phvul.003G161400, Phvul.002G033500, Phvul.003G188400, Phvul.001G060000, Phvul.008G007200, Phvul.008G267600, Phvul.005G150500, Phvul.005G163000, Phvul.011G119500, Phvul.002G007000, Phvul.009G188700, Phvul.003G095200, Phvul.011G198500,
Phvul.007G104100, Phvul.002G042900, Phvul.009G052900, Phvul.003G227300, Phvul.009G226700, Phvul.009G123800, Phvul.011G162000, Phvul.003G034900, Phvul.009G098600, Phvul.007G145800, Phvul.003G088300, Phvul.009G143900, Phvul.005G161800, Phvul.006G140700, Phvul.001G145000, Phvul.008G084400, Phvul.006G139800, Phvul.007G175300, Phvul.002G302600, Phvul.003G152100, Phvul.009G147700, Phvul.002G144300, Phvul.003G178000
